MapMan bin: Protein modification > phosphorylation > TKL protein kinase superfamily > LRR-VI protein kinase families > protein kinase (LRR-VI-2)
Species: Physcomitrium patens
Database: MapMan bin assignment (PLAZA 5.0)
Identifier: 18.4.1.6.2
Parent bin: Protein modification > phosphorylation > TKL protein kinase superfamily > LRR-VI protein kinase families

Genes assigned to this bin (7):
LOC112294068 LOC112294888 LOC112278838 LOC112284282 Pp3c1_15011 Pp3c1_15010 LOC112291520
